EMBL GEMs Gordonia kroppenstedtii DSM 45133 NP8 5: genome-scale metabolic model of Gordonia kroppenstedtii DSM 45133 NP8 5
Built automatically with CarveMe from the RefSeq genome (Machado et al. 2018, PMID 30192979).

The model has 1299 reactions, 963 metabolites and 731 genes. Metabolites by compartment: cytosol 726, extracellular space 123, periplasm 114.
The model file names no subsystems; reactions are grouped by the subsystem or pathway that their identifiers have in BiGG, VMH, KEGG or MetaCyc, so a group may be only a fragment of its pathway.

Subsystems (reactions, genes):
- Cofactor and Prosthetic Group Biosynthesis: 125, 112
- Exchange and demand reactions: 125, 0
- Transport, Inner Membrane: 90, 31
- Nucleotide Salvage Pathway: 79, 54
- Glycerophospholipid metabolism: 74, 19
- Transport: 63, 44
- Cell Envelope Biosynthesis: 63, 41
- Alternate Carbon Metabolism: 57, 46
- Transport, Outer Membrane Porin: 44, 0
- Membrane Lipid Metabolism: 40, 22
- Transport, extracellular: 29, 15
- Arginine and proline metabolism: 26, 24
- Inorganic Ion Transport and Metabolism: 22, 14
- Purine and Pyrimidine Biosynthesis: 20, 23
- Glycolysis / Gluconeogenesis: 20, 25
- Reactions with no subsystem: 20, 14
- Tyrosine, Tryptophan, and Phenylalanine Metabolism: 19, 19
- Oxidative Phosphorylation: 17, 43
- PHAs Metabolism: 16, 3
- Methionine Metabolism: 16, 13
- Folate Metabolism: 15, 12
- Valine, leucine, and isoleucine metabolism: 14, 12
- Citric Acid Cycle: 13, 20
- Threonine and Lysine Metabolism: 12, 13
- Pyruvate metabolism: 11, 14
- Fatty Acid Metabolism: 11, 9
- Membrane Metabolism: 10, 2
- Histidine metabolism: 10, 11
- Redox Metabolism: 9, 11
- Cysteine Metabolism: 8, 11
- Glycine and Serine Metabolism: 8, 8
- Pentose phosphate pathway: 8, 8
- Anaplerotic Reactions: 8, 7
- Murein Recycling: 7, 3
- Phosphate and sulfur: 7, 1
- Vitamins and Cofactor Biosynthesis: 6, 4
- Alanine and Aspartate Metabolism: 6, 8
- Carbohydrates and related molecules: 6, 2
- Nitrogen metabolism: 6, 7
- Lysine metabolism: 6, 6
- Transport, Outer Membrane: 5, 0
- Lipids: 5, 5
- Sulfur metabolism: 5, 4
- Methylglyoxal Metabolism: 5, 6
- Aromatic Compound degradation: 5, 2
- Fatty acid activation: 5, 8
- Glutamate metabolism: 5, 6
- Aromatic Compounds Degradation, B Ketoadipate pathway: 4, 2
- Amino Acid Metabolism: 4, 6
- Polyprenyl Metabolism: 4, 1
- Lipopolysaccharide Biosynthesis / Recycling: 4, 0
- Fatty Acid Degradation: 3, 9
- Butanoate metabolism: 3, 6
- Nucleotide Metabolism: 3, 3
- TCA cycle: 3, 5
- Other Amino Acid Metabolism: 3, 3
- Valine, leucine and isoleucine degradation: 3, 2
- Membrane bioenergetics: 3, 2
- Putative Transporters: 3, 2
- Glyoxylate and dicarboxylate metabolism: 3, 5
- Murein Biosynthesis: 3, 2
- 1 2 Propanediol Catabolism: 2, 1
- Propanoate metabolism: 2, 10
- Nucleotides: 2, 2
- Purine synthesis: 2, 1
- Glycerolipid metabolism: 2, 3
- Purine metabolism: 2, 2
- Glycine, serine and threonine metabolism: 2, 3
- Pyrimidine metabolism: 2, 1
- Riboflavin metabolism: 2, 2
- Photosynthesis: 2, 1
- Galactose metabolism: 2, 0
- Glyoxylate Metabolism: 2, 1
- Energy Metabolism: 2, 1
- Channel-type facilitator: 2, 5
- Fructose and mannose metabolism: 2, 2
- Biomass and maintenance functions: 2, 3
- Gluconeogenesis: 2, 1
- Respiration: 2, 2
- Cofactor Metabolism: 2, 2
- Benzoate degradation: 1, 2
- Urea cycle and metabolism of amino groups: 1, 1
- Aminosugars metabolism: 1, 1
- Transport of unknown mechanism: 1, 0
- Thiamine metabolism: 1, 1
- IMP Biosynthesis: 1, 3
- Stickland Reaction: 1, 0
- Ubiquinone Biosynthesis: 1, 1
- Respiratory chain: 1, 0
- Alternate Carbon and Nitrogen source, Amines and Polyamines Metabolism: 1, 2
- ROS Detoxification: 1, 0
- Folate biosynthesis: 1, 0
- UTP/CTP de novo Synthesis: 1, 1
- Methane metabolism: 1, 3
- One carbon pool by folate: 1, 1
- Glutathione metabolism: 1, 1
- Tyrosine metabolism: 1, 2
- Glycine, serine, alanine, and threonine metabolism: 1, 1
- Citrate cycle (TCA cycle): 1, 0
- Starch and sucrose metabolism: 1, 1
- Inositol phosphate metabolism: 1, 1
- Inositol Metabolism: 1, 1
- Nicotinate and nicotinamide metabolism: 1, 1
- Other: 1, 0
- NAD Metabolism: 1, 0
- Nitrite metabolism: 1, 1
- CoA Biosynthesis: 1, 1
- Pyridoxine Metabolism: 1, 2
- Pentose and glucuronate interconversions: 1, 0
- PEP-dependent transporter: 1, 0
- Secondary transporters: 1, 0
- Oxidoreduction of electron transfer metabolites: 1, 1
- Cofactor and Prosthetic Group Metabolism: 1, 4
- UREA CYCLE: 1, 3

Biomass reaction Biomass reaction: 0.000215957 10-Formyltetrahydrofolate + 0.497466 L-Alanine + 0.000215957 S-Adenosyl-L-methionine + 0.286451 L-Arginine + 0.233442 L-Asparagine + 0.233442 L-Aspartate + 52.4155 ATP + 0.00504062 Calcium + 0.00504062 Chloride + 0.000557809 Coenzyme A + 9.68419e-05 Co2+ + 0.129292 CTP + 0.000686609 Cu2+ + 0.0886878 L-Cysteine + 0.0253397 DATP + 0.0261638 DCTP + 0.0261638 DGTP + 0.0253397 DTTP + 0.000215957 Flavin adenine dinucleotide oxidized + 0.00650293 Fe2+ + 0.00756142 Fe3+ + 0.254849 L-Glutamine + 0.254849 L-Glutamate + 0.59329 Glycine + 0.208303 GTP + 47.0666 H2O + 0.0917461 L-Histidine + 0.281354 L-Isoleucine + 0.189029 Potassium + 0.436303 L-Leucine + 0.332324 L-Lysine + 0.148832 L-Methionine + 0.00840103 Magnesium + 0.000215957 5,10-Methylenetetrahydrofolate + 0.000669178 Mn2+ + 9.68419e-05 Menaquinol 8 + 0.00177318 Nicotinamide adenine dinucleotide + 0.000432883 Nicotinamide adenine dinucleotide phosphate + 0.179414 L-Phenylalanine + 0.214074 L-Proline + 0.000215957 Pyridoxal 5'-phosphate + 0.000215957 Riboflavin + 0.208977 L-Serine + 0.004201 Sulfate + 0.000215957 5,6,7,8-Tetrahydrofolate + 0.000215957 Thiamine diphosphate + 0.245675 L-Threonine + 0.0550478 L-Tryptophan + 0.133541 L-Tyrosine + 0.0968419 Undecaprenyl-diphospho-N-acetylmuramoyl-(N-acetylglucosamine)-L-ala-D-glu-meso-2,6-diaminopimeloyl-D-ala-D-ala + 0.139553 UTP + 0.409798 L-Valine + 0.000330231 Zinc => 52.2462 ADP + 52.2462 H+ + 52.242 Phosphate + 0.749462 Diphosphate